Micromonospora sp. WMMD729
==========================

Carbohydrate-active enzymes of this genome, by CAZy family (locus or protein name [GenBank protein]).
Taxonomy ID: 3404127
Lineage: cellular organisms; Bacteria; Bacillati; Actinomycetota; Actinomycetes; Micromonosporales; Micromonosporaceae; Micromonospora; unclassified Micromonospora
Glycoside Hydrolases (GH) in 134 proteins; GlycosylTransferases (GT) in 73 proteins; Polysaccharide Lyases (PL) in 5 proteins; Carbohydrate Esterases (CE) in 20 proteins; Auxiliary Activitys (AA) in 5 proteins; Carbohydrate-Binding Modules (CBM) in 126 proteins

GH1 (6): ACN263_22220 [XQV82191.1]; ACN263_07090 [XQV85171.1]; ACN263_19280 [XQV81654.1]; ACN263_19480 [XQV81690.1]; ACN263_27275 [XQV83115.1]; ACN263_15540 [XQV86740.1]
GH2 (1): ACN263_05210 [XQV84822.1]
GH2+CBM42 (1): ACN263_17980 [XQV81416.1]
GH3 (4): ACN263_22305 [XQV82207.1]; ACN263_09810 [XQV85662.1]; ACN263_16530 [XQV81133.1]; ACN263_04985 [XQV84781.1]
GH3+CBM6 (1): ACN263_04755 [XQV84740.1]
GH5+CBM2 (2): ACN263_07355 [XQV85213.1]; ACN263_06500 [XQV85063.1]
GH6+CBM2 (1): ACN263_01720 [XQV84182.1]
GH9+CBM3+CBM2 (1): ACN263_07120 [XQV85177.1]
GH10 (1): ACN263_13495 [XQV86350.1]
GH10+CBM13 (2): ACN263_17990 [XQV81418.1]; ACN263_17510 [XQV81325.1]
GH10+CBM13+GH62 (1): ACN263_07125 [XQV85178.1]
GH10+CBM2 (3): ACN263_18170 [XQV81453.1]; ACN263_11600 [XQV85994.1]; ACN263_16490 [XQV81125.1]
GH11+CBM2 (1): ACN263_17405 [XQV81304.1]
GH12+CBM2 (1): ACN263_04430 [XQV84682.1]
GH13 (6): ACN263_02625 [XQV84347.1]; ACN263_31085 [XQV83807.1]; ACN263_24655 [XQV82634.1]; ACN263_22455 [XQV82235.1]; ACN263_12570 (TreY) [XQV86177.1]; ACN263_24135 [XQV87006.1]
GH13+CBM41+CBM41+CBM48+GH13 (1): ACN263_19785 (PulA) [XQV81744.1]
GH15 (7): ACN263_11115 [XQV85903.1]; ACN263_16855 [XQV81196.1]; ACN263_19035 [XQV81615.1]; ACN263_23740 (OtsB) [XQV86999.1]; ACN263_04390 [XQV84674.1]; ACN263_04955 [XQV84776.1]; ACN263_09635 [XQV85632.1]
GH16+CBM13 (1): ACN263_08525 [XQV85428.1]
GH18 (1): ACN263_17040 [XQV81233.1]
GH18+CBM13 (1): ACN263_14780 [XQV86592.1]
GH20 (1): ACN263_22950 [XQV82329.1]
GH25 (1): ACN263_02980 [XQV84410.1]
GH25+CBM92 (1): ACN263_29030 [XQV83429.1]
GH26 (1): ACN263_10350 [XQV85767.1]
GH27+CBM13 (2): ACN263_11565 [XQV85988.1]; ACN263_19745 [XQV81736.1]
GH31 (1): ACN263_19475 (YicI) [XQV81689.1]
GH36 (1): ACN263_07365 [XQV85215.1]
GH39+CBM13 (1): ACN263_08275 [XQV85379.1]
GH42 (1): ACN263_07385 [XQV85219.1]
GH43 (1): ACN263_18735 [XQV81561.1]
GH43+CBM13 (1): ACN263_22120 [XQV86985.1]
GH43+CBM42 (2): ACN263_08335 [XQV85391.1]; ACN263_11155 [XQV85910.1]
GH43+CBM6+CBM2 (1): ACN263_11480 [XQV85972.1]
GH43+CBM91 (2): ACN263_08230 [XQV85370.1]; ACN263_17135 [XQV81251.1]
GH44+CBM2 (1): ACN263_07670 [XQV85262.1]
GH51 (1): ACN263_18035 [XQV81427.1]
GH51+CBM2 (1): ACN263_17085 [XQV81242.1]
GH53 (1): ACN263_07845 [XQV85297.1]
GH54+CBM13 (1): ACN263_23275 [XQV82389.1]
GH55 (1): ACN263_16335 [XQV81095.1]
GH59+CBM13 (1): ACN263_01645 [XQV86773.1]
GH63 (2): ACN263_11780 [XQV86028.1]; ACN263_08255 [XQV85375.1]
GH65 (1): ACN263_01190 [XQV84082.1]
GH67 (1): ACN263_16505 [XQV81128.1]
GH74+CBM2 (1): ACN263_22380 [XQV82221.1]
GH77 (1): ACN263_19330 (MalQ) [XQV81663.1]
GH81 (1): ACN263_14855 [XQV86607.1]
GH87 (1): ACN263_08685 [XQV85457.1]
GH87+CBM32+CBM32 (1): ACN263_31090 [XQV83808.1]
GH95 (1): ACN263_17435 [XQV81310.1]
GH95+CBM2 (1): ACN263_08235 [XQV85371.1]
GH114 (1): ACN263_05570 [XQV84889.1]
GH128 (1): ACN263_01585 [XQV84156.1]
GH133 (1): ACN263_19425 [XQV81681.1]
GH146+CBMnc (1): ACN263_15860 [XQV81004.1]
GH176 (6): ACN263_08855 [XQV85491.1]; ACN263_07995 [XQV85327.1]; ACN263_23955 [XQV82506.1]; ACN263_27435 [XQV83145.1]; ACN263_12715 [XQV86893.1]; ACN263_06155 [XQV84998.1]
GH184 (12): ACN263_28355 [XQV83318.1]; ACN263_12305 [XQV86126.1]; ACN263_24380 [XQV82584.1]; ACN263_09450 [XQV85598.1]; ACN263_12320 [XQV86129.1]; ACN263_11885 [XQV86047.1]; ACN263_05935 [XQV84956.1]; ACN263_13045 [XQV86263.1]; ACN263_23190 [XQV82373.1]; ACN263_12490 [XQV86162.1]; ACN263_03885 [XQV84578.1]; ACN263_14090 [XQV86465.1]
GH195+CBM32+CBM32 (1): ACN263_16330 [XQV81094.1]
GHnc (5): ACN263_19420 [XQV81680.1]; ACN263_20215 [XQV81823.1]; ACN263_27005 [XQV83067.1]; ACN263_07660 [XQV85260.1]; ACN263_11570 [XQV86883.1]
GHnc+CBM50 (1): ACN263_12060 [XQV86079.1]
GT1 (4): ACN263_14965 [XQV86629.1]; ACN263_10395 (fragment) [XQV86870.1]; ACN263_17805 [XQV81383.1]; ACN263_10390 (fragment) [XQV85773.1]
GT2 (18): ACN263_29275 [XQV83474.1]; ACN263_08035 [XQV85334.1]; ACN263_15990 [XQV81028.1]; ACN263_13325 [XQV86317.1]; ACN263_21085 [XQV81984.1]; ACN263_14690 [XQV86575.1]; ACN263_28920 [XQV83410.1]; ACN263_13780 [XQV86406.1]; ACN263_08990 [XQV85513.1]; ACN263_17500 [XQV81323.1]; ACN263_21900 [XQV82137.1]; ACN263_12525 [XQV86169.1]; ACN263_10400 [XQV85774.1]; ACN263_09725 [XQV85647.1]; ACN263_01165 [XQV84078.1]; ACN263_08030 [XQV85333.1]; ACN263_25665 [XQV82819.1]; ACN263_02650 [XQV84352.1]
GT4 (27): ACN263_12815 [XQV86221.1]; ACN263_21310 [XQV82023.1]; ACN263_14075 [XQV86462.1]; ACN263_09210 [XQV85552.1]; ACN263_09220 [XQV85554.1]; ACN263_09950 [XQV85689.1]; ACN263_28915 [XQV83409.1]; ACN263_25065 [XQV82707.1]; ACN263_19430 [XQV81682.1]; ACN263_04565 [XQV84707.1]; ACN263_10870 [XQV86876.1]; ACN263_03535 [XQV84511.1]; ACN263_16035 [XQV86926.1]; ACN263_04575 [XQV84709.1]; ACN263_12560 [XQV86175.1]; ACN263_09155 (GlgA) [XQV85542.1]; ACN263_29380 [XQV83495.1]; ACN263_24780 [XQV87017.1]; ACN263_27235 (MshA) [XQV83108.1]; ACN263_04505 [XQV84697.1]; ACN263_09745 [XQV85651.1]; ACN263_04570 [XQV84708.1]; ACN263_09235 [XQV85557.1]; ACN263_09260 [XQV85562.1]; ACN263_04500 [XQV84696.1]; ACN263_09205 [XQV85551.1]; ACN263_04580 [XQV84710.1]
GT9 (3): ACN263_00800 [XQV84010.1]; ACN263_09735 [XQV85649.1]; ACN263_09765 [XQV85653.1]
GT20 (2): ACN263_21240 [XQV86977.1]; ACN263_23735 [XQV82470.1]
GT26 (1): ACN263_30290 [XQV83660.1]
GT28 (1): ACN263_20925 (MurG) [XQV81958.1]
GT39 (1): ACN263_02475 [XQV86780.1]
GT51 (5): ACN263_19625 [XQV81714.1]; ACN263_23760 [XQV82473.1]; ACN263_29850 [XQV83578.1]; ACN263_28595 [XQV83360.1]; ACN263_24490 [XQV82605.1]
GT81 (1): ACN263_12820 [XQV86896.1]
GT87 (4): ACN263_21165 [XQV82000.1]; ACN263_06185 [XQV85004.1]; ACN263_04695 [XQV84732.1]; ACN263_29740 [XQV83557.1]
GT119 (2): ACN263_20930 [XQV86970.1]; ACN263_30320 [XQV83665.1]
GTnc (4): ACN263_09195 [XQV85549.1]; ACN263_00805 [XQV84011.1]; ACN263_09740 [XQV85650.1]; ACN263_08925 [XQV86851.1]
PL1 (3): ACN263_17485 [XQV81320.1]; ACN263_06490 [XQV86822.1]; ACN263_15275 [XQV86689.1]
CE1 (1): ACN263_21565 [XQV82073.1]
CE1+CBM13 (1): ACN263_08305 [XQV85385.1]
CE1+CBM2 (2): ACN263_17385 [XQV81300.1]; ACN263_16495 [XQV81126.1]
CE3+CBM13 (1): ACN263_29060 [XQV83435.1]
CE3+CBM2 (1): ACN263_16545 [XQV81136.1]
CE4 (3): ACN263_27480 [XQV83152.1]; ACN263_24540 [XQV82614.1]; ACN263_31020 [XQV83794.1]
CE4+CBM2 (1): ACN263_17345 [XQV81292.1]
CE7 (2): ACN263_11915 [XQV86889.1]; ACN263_16540 [XQV81135.1]
CE8 (1): ACN263_15705 [XQV80978.1]
CE9 (1): ACN263_27820 (NagA) [XQV83218.1]
CE14 (3): ACN263_08325 [XQV85389.1]; ACN263_25395 (MshB) [XQV82766.1]; ACN263_03410 (McA) [XQV84489.1]
CEnc+CBM13 (1): ACN263_01650 [XQV84168.1]
CEnc+CBM2 (1): ACN263_15700 [XQV86769.1]
AA10 (2): ACN263_02430 [XQV84310.1]; ACN263_03980 [XQV84595.1]
AA10+CBM12 (1): ACN263_06910 [XQV85138.1]
AA10+CBM2 (2): ACN263_06885 [XQV85133.1]; ACN263_19760 [XQV81739.1]
CBM2 (10): ACN263_16480 [XQV81123.1]; ACN263_18825 [XQV81578.1]; ACN263_07840 [XQV85296.1]; ACN263_15730 [XQV80982.1]; ACN263_11405 [XQV85958.1]; ACN263_26855 [XQV83038.1]; ACN263_11390 [XQV85955.1]; ACN263_07890 [XQV85306.1]; ACN263_29065 [XQV83436.1]; ACN263_08675 [XQV85455.1]
CBM2+CE12 (1): ACN263_15695 [XQV86768.1]
CBM2+GH18 (2): ACN263_18805 [XQV81575.1]; ACN263_21150 [XQV81997.1]
CBM2+GH30 (1): ACN263_17490 [XQV81321.1]
CBM2+GH48 (1): ACN263_19275 [XQV86948.1]
CBM2+GH5 (2): ACN263_16380 [XQV81103.1]; ACN263_13870 (fragment) [XQV86421.1]
CBM2+GH54 (1): ACN263_08310 [XQV85386.1]
CBM2+GH6 (1): ACN263_24235 [XQV82558.1]
CBM2+GH62 (1): ACN263_29025 [XQV83428.1]
CBM2+PL11 (1): ACN263_20395 [XQV81856.1]
CBM3 (1): ACN263_04165 [XQV84632.1]
CBM4 (1): ACN263_09985 [XQV85696.1]
CBM4+GH9+CBM2 (1): ACN263_09515 [XQV85610.1]
CBM5+CBM5+CBM5 (1): ACN263_00975 [XQV84041.1]
CBM6 (2): ACN263_15760 [XQV80986.1]; ACN263_17595 [XQV81341.1]
CBM6+CBM13 (3): ACN263_22790 [XQV82299.1]; ACN263_11530 [XQV85981.1]; ACN263_22795 [XQV82300.1]
CBM6+CBM32+CBM32 (1): ACN263_17210 [XQV81265.1]
CBM6+CBM92 (1): ACN263_13170 [XQV86288.1]
CBM6+CBMnc+CBMnc (1): ACN263_26210 [XQV82919.1]
CBM12+GH18 (1): ACN263_07820 [XQV85292.1]
CBM13 (6): ACN263_04035 [XQV84606.1]; ACN263_17335 [XQV81290.1]; ACN263_11930 [XQV86053.1]; ACN263_07850 [XQV85298.1]; ACN263_16110 [XQV81050.1]; ACN263_17995 [XQV81419.1]
CBM13+GH141 (2): ACN263_04760 [XQV84741.1]; ACN263_11560 [XQV85987.1]
CBM13+GH43+CBM91 (1): ACN263_08440 [XQV85412.1]
CBM13+GH46 (1): ACN263_17155 [XQV81255.1]
CBM13+GH54 (1): ACN263_08280 [XQV85380.1]
CBM13+GH62 (1): ACN263_08010 [XQV85330.1]
CBM32 (2): ACN263_07730 [XQV85274.1]; ACN263_11275 [XQV85933.1]
CBM32+CBM32 (1): ACN263_22430 [XQV82230.1]
CBM32+CBM32+CBM32+GH2 (1): ACN263_16750 [XQV81176.1]
CBM32+CBM32+GH55 (1): ACN263_15515 [XQV86735.1]
CBM32+CBM32+GH87 (2): ACN263_31095 [XQV83809.1]; ACN263_05870 [XQV84943.1]
CBM32+GH92+CBMnc (1): ACN263_11450 [XQV85967.1]
CBM35+CBM35+GH31 (1): ACN263_21795 [XQV82117.1]
CBM48+GH13 (3): ACN263_09125 (GlgB) [XQV85537.1]; ACN263_12575 (TreZ) [XQV86178.1]; ACN263_12565 (GlgX) [XQV86176.1]
CBM50 (1): ACN263_31110 [XQV83812.1]
CBM57+CBM57 (1): ACN263_18075 [XQV81435.1]
CBM63 (2): ACN263_21785 [XQV82115.1]; ACN263_04610 [XQV84716.1]
CBM66+PL3 (1): ACN263_04395 [XQV84675.1]
CBM92 (1): ACN263_13175 [XQV86289.1]
CBMnc (2): ACN263_06905 [XQV85137.1]; ACN263_08465 [XQV85417.1]